Pentose phosphate pathway in Paracoccus aurantiacus

Class: Carbohydrate degradation. Proteins placed by automatic annotation (unreviewed entries).

Sub-pathway: D-ribose 5-phosphate from D-ribulose 5-phosphate (non-oxidative stage)
Step 1 of 1: ribose-5-phosphate isomerase (EC 5.3.1.6). Genes: rpiA (FQV27_04070, A0A5C6SAJ1)
  aldehydo-D-ribose 5-phosphate = D-ribulose 5-phosphate [RHEA:14657]

Sub-pathway: D-glyceraldehyde 3-phosphate and beta-D-fructose 6-phosphate from D-ribose 5-phosphate and D-xylulose 5-phosphate (non-oxidative stage)
Step 2 of 3: transaldolase (EC 2.2.1.2). Genes: fsa (FQV27_10855, A0A5C6S3T0)
  D-sedoheptulose 7-phosphate + D-glyceraldehyde 3-phosphate = D-erythrose 4-phosphate + beta-D-fructose 6-phosphate [RHEA:17053]

Sub-pathway: D-ribulose 5-phosphate from D-glucose 6-phosphate (oxidative stage)
Step 1 of 3: glucose-6-phosphate dehydrogenase (NADP(+)) (EC 1.1.1.49); glucose-6-phosphate dehydrogenase [NAD(P)(+)] (EC 1.1.1.363). Genes: zwf (FQV27_11830, A0A5C6S1D6)
  D-glucose 6-phosphate + NADP(+) = 6-phospho-D-glucono-1,5-lactone + NADPH + H(+) [RHEA:15841]
Step 2 of 3: 6-phosphogluconolactonase (EC 3.1.1.31). Genes: pgl (FQV27_11835, A0A5C6S2H7)
  6-phospho-D-glucono-1,5-lactone + H2O = 6-phospho-D-gluconate + H(+) [RHEA:12556]
Step 3 of 3: phosphogluconate dehydrogenase (NADP(+)-dependent, decarboxylating) (EC 1.1.1.44). Genes: gndA (FQV27_09920, A0A5C6S455)
  6-phospho-D-gluconate + NADP(+) = D-ribulose 5-phosphate + CO2 + NADPH [RHEA:10116]
